Amine and polyamine biosynthesis

Organism: Manihot esculenta
Source: Plant Reactome R-MES-5096066; GO: amine biosynthetic process (GO:0009309)

Inferred computationally, by protein orthology, from the curated rice pathway; names of forms and residue numbers follow that pathway's proteins.

Part of: Metabolism and regulation
Child pathways:
- Putrescine biosynthesis I
- Putrescine biosynthesis II
- Spermine biosynthesis
- Spermidine biosynthesis
- Allantoin degradation

Genes (sub-pathways included) (17): LOC110600381, LOC110600399, LOC110600467, LOC110603810, LOC110604128, LOC110612063, LOC110613354, LOC110613776, LOC110616518, LOC110617380, LOC110617781, LOC110620078, LOC110622315, LOC110627135, LOC110629761, LOC110631050, Manes.04G120700.v8.1